A KEGG organism pathway
Organism: Salinivirga cyanobacteriivorans (Prokaryotes > Bacteria > Bacteroidota > Salinivirga)
Derived from the reference map by orthology, which does not show that the pathway is active here.

## Genes
- nth (L21SP5_00856): Endonuclease III [K10773; EC 3.2.2.-, 4.2.99.18]
- ung (L21SP5_02488): Uracil-DNA glycosylase [K03648; EC 3.2.2.27]
- yfhQ (L21SP5_03240): putative A/G-specific adenine glycosylase YfhQ [K03575; EC 3.2.2.31]
- tag (L21SP5_00069): DNA-3-methyladenine glycosylase 1 [K01246; EC 3.2.2.20]
- nfo (L21SP5_03830): Endonuclease 4 [K01151; EC 3.1.21.2]
- polA (L21SP5_01994): DNA polymerase I [K02335; EC 2.7.7.7]
- recJ (L21SP5_02667): Single-stranded-DNA-specific exonuclease RecJ [K07462; EC 3.1.-.-]
- ligA (L21SP5_00863): DNA ligase [K01972; EC 6.5.1.2]

This pathway is Base excision repair - Salinivirga cyanobacteriivorans.
KEGG pathway blq03410
Class: Genetic Information Processing > Replication and repair

Base excision repair (BER) is the predominant DNA damage repair pathway for the processing of small base lesions, derived from oxidation and alkylation damages. BER is normally defined as DNA repair initiated by lesion-specific DNA glycosylases and completed by either of the two sub-pathways: short-patch BER where only one nucleotide is replaced and long-patch BER where 2-13 nucleotides are replaced. Each sub-pathway of BER relies on the formation of protein complexes that assemble at the site of the DNA lesion and facilitate repair in a coordinated fashion. This process of complex formation appears to provide an increase in specificity and efficiency to the BER pathway, thereby facilitating the maintenance of genome integrity by preventing the accumulation of highly toxic repair intermediates.
